L-histidine biosynthesis in Nocardioides eburneiflavus

Class: Amino-acid biosynthesis. Proteins placed by automatic annotation (unreviewed entries).

Sub-pathway: L-histidine from 5-phospho-alpha-D-ribose 1-diphosphate
Step 1 of 9: ATP phosphoribosyltransferase (EC 2.4.2.17). Genes: hisG (EXE59_19340, A0A4Z1CH15)
  1-(5-phospho-beta-D-ribosyl)-ATP + diphosphate = 5-phospho-alpha-D-ribose 1-diphosphate + ATP [RHEA:18473]
Step 2 of 9: phosphoribosyl-ATP diphosphatase (EC 3.6.1.31). Genes: hisE (EXE59_19345, A0A4Z1CDE4)
  1-(5-phospho-beta-D-ribosyl)-ATP + H2O = 1-(5-phospho-beta-D-ribosyl)-5'-AMP + diphosphate + H(+) [RHEA:22828]
Step 3 of 9: phosphoribosyl-AMP cyclohydrolase (EC 3.5.4.19); phosphoribosyl-ATP diphosphatase (EC 3.6.1.31). Genes: hisI (EXE59_17235, A0A4Z1CI41)
  1-(5-phospho-beta-D-ribosyl)-5'-AMP + H2O = 1-(5-phospho-beta-D-ribosyl)-5-[(5-phospho-beta-D-ribosylamino)methylideneamino]imidazole-4-carboxamide [RHEA:20049]
  1-(5-phospho-beta-D-ribosyl)-ATP + H2O = 1-(5-phospho-beta-D-ribosyl)-5'-AMP + diphosphate + H(+) [RHEA:22828]
Step 4 of 9: 1-(5-phosphoribosyl)-5-[(5-phosphoribosylamino)methylideneamino]imidazole-4-carboxamide isomerase (EC 5.3.1.16). Genes: priA (EXE59_20615, A0A4Z1CE35)
  1-(5-phospho-beta-D-ribosyl)-5-[(5-phospho-beta-D-ribosylamino)methylideneamino]imidazole-4-carboxamide = 5-[(5-phospho-1-deoxy-D-ribulos-1-ylimino)methylamino]-1-(5-phospho-beta-D-ribosyl)imidazole-4-carboxamide [RHEA:15469]
Step 5 of 9: imidazole glycerol-phosphate synthase (EC 4.3.2.10). Genes: hisF (EXE59_20605, A0A4Z1C6W8)
  5-[(5-phospho-1-deoxy-D-ribulos-1-ylimino)methylamino]-1-(5-phospho-beta-D-ribosyl)imidazole-4-carboxamide + L-glutamine = D-erythro-1-(imidazol-4-yl)glycerol 3-phosphate + 5-amino-1-(5-phospho-beta-D-ribosyl)imidazole-4-carboxamide + L-glutamate + H(+) [RHEA:24793]
Step 5 of 9: imidazole glycerol-phosphate synthase (EC 4.3.2.10); glutaminase (EC 3.5.1.2). Genes: hisH (EXE59_20650, A0A4Z1CL47)
  5-[(5-phospho-1-deoxy-D-ribulos-1-ylimino)methylamino]-1-(5-phospho-beta-D-ribosyl)imidazole-4-carboxamide + L-glutamine = D-erythro-1-(imidazol-4-yl)glycerol 3-phosphate + 5-amino-1-(5-phospho-beta-D-ribosyl)imidazole-4-carboxamide + L-glutamate + H(+) [RHEA:24793]
  L-glutamine + H2O = L-glutamate + NH4(+) [RHEA:15889]
Step 6 of 9: imidazoleglycerol-phosphate dehydratase (EC 4.2.1.19). Genes: hisB (EXE59_20655, A0A4Z1C6X6)
  D-erythro-1-(imidazol-4-yl)glycerol 3-phosphate = 3-(imidazol-4-yl)-2-oxopropyl phosphate + H2O [RHEA:11040]
Step 7 of 9: histidinol-phosphate transaminase (EC 2.6.1.9). Genes: hisC (EXE59_20660, A0A4Z1CHE4)
  L-histidinol phosphate + 2-oxoglutarate = 3-(imidazol-4-yl)-2-oxopropyl phosphate + L-glutamate [RHEA:23744]

Not placed at a step:
Other members. Genes: hisD (EXE59_20665, A0A4Z1CE43)
